# Znf250
Organism: Mus musculus (translated from human by orthology)
Identifier: Q7TNU6
Protein name: Zinc finger protein 250

Regulation collected from pathway and interaction resources:
Binding partners, no direction known: Ccdc85b [HPRD, SPIKE; PMID 16189514]; Cep44 [HPRD, SPIKE; PMID 16189514]; Dppa2 [HPRD, SPIKE; PMID 16189514]; Dvl2 [HPRD, SPIKE; PMID 16189514, 16713569]; Golga2 [HPRD, IntAct, SPIKE; PMID 16189514, 25416956, 27107012, 32296183]; Hook1 [HPRD, SPIKE; PMID 16189514]; Hook2 [HPRD, HuRI, SPIKE; PMID 16189514]; Krt40 [HuRI, IntAct; PMID 25416956, 32296183]; Krtap4-2 [HPRD, SPIKE; PMID 16189514, 16713569]; Krtap4-24 [HPRD, SPIKE; PMID 16189514, 16713569]; Krtap4-25 [HPRD, SPIKE; PMID 16189514, 16713569]; Krtap4-7 [HPRD, SPIKE; PMID 16189514, 16713569]; Ldoc1 [HPRD, HuRI, SPIKE; PMID 16189514]; Prpf31 [HINT, IntAct; PMID 25910212, 25416956]; Ssx2ip [HuRI, IntAct; PMID 25416956, 32296183]; Trim23 [HPRD, HuRI, SPIKE; PMID 16189514]; Trim41 [HuRI, IntAct; PMID 25416956, 32296183]; Trim54 [HuRI, IntAct; PMID 25416956, 32296183]; Zbtb8a [HuRI, SPIKE; PMID 16189514]; Zc4h2 [HuRI, IntAct; PMID 25416956, 32296183]; Znf250 [HuRI, IntAct; PMID 25416956, 32296183]